Pathway: Thiamine metabolism - Salvelinus fontinalis (brook trout)
KEGG pathway sfon00730
Organism: Salvelinus fontinalis (brook trout) (Eukaryotes > Animals > Fishes > other Teleostei)
Derived from the reference map by orthology, which does not show that the pathway is active here.
Class: Metabolism > Metabolism of cofactors and vitamins

## Reactions
  Thiamin monophosphate => Thiamine. Thiamin monophosphate + H2O <=> Thiamine + Orthophosphate (R02135, EC 3.1.3.1, 3.1.3.2). Catalysed by alkaline phosphatase: 129815159, 129850187, 129850197, alp3 (129866091), alpi.1 (129867505), alpi.2 (129867507); low molecular weight phosphotyrosine protein phosphatase: acp1 (129825262).
  Thiamine => Thiamin diphosphate. ATP + Thiamine <=> AMP + Thiamin diphosphate (R00619, EC 2.7.6.2). Catalysed by thiamine pyrophosphokinase: tpk1 (129822981).
  Thiamin diphosphate => Thiamin monophosphate. Thiamin diphosphate + H2O <=> Thiamin monophosphate + Orthophosphate (R00615, EC 3.6.1.15). Catalysed by nucleoside-triphosphatase: ntpcr (129862414).
  Thiamin triphosphate => Thiamin diphosphate. Thiamin triphosphate + H2O <=> Thiamin diphosphate + Orthophosphate (R00618, EC 3.6.1.28). Catalysed by thiamine-triphosphatase: thtpa (129859238).
  Thiamin diphosphate => Thiamin triphosphate. Thiamin diphosphate + ADP <=> Thiamin triphosphate + AMP (R11319, EC 2.7.4.3). Catalysed by adenylate kinase: ak4 (129810751), ak7b (129812052), ak7a (129817761), 129818470, 129819679, ak5 (129823578), 129831301, ak8 (129853965), 129855520, 129864118.
  [Enzyme]-cysteine + L-Cysteine => [Enzyme]-S-sulfanylcysteine. [Enzyme]-cysteine + L-Cysteine <=> [Enzyme]-S-sulfanylcysteine + L-Alanine (R07460, EC 2.8.1.7). Catalysed by cysteine desulfurase: nfs1 (129814804).
